One subsystem of phaeogem Laminaria digitata MALE, a genome-scale metabolic model of Laminaria digitata: 5 reactions and 5 genes.

1. inositol-1,4,5-trisphosphate 3-kinase
   D-myo-inositol (1,4,5)-trisphosphate + ATP -> H+ + D-myo-inositol (1,3,4,5)-tetrakisphosphate + ADP  (cytosol)
   Genes: (L_digitata_M_contig96715_2_1) or (L_digitata_M_contig35564_1_1)

2. inositol-1,3,4,5-triphosphate 6-kinase, nucleus
   D-myo-inositol (1,3,4,5)-tetrakisphosphate + ATP -> H+ + D-myo-inositol 1,3,4,5,6-pentakisphosphate + ADP  (cytosol)
   Genes: L_digitata_M_contig96715_2_1

3. ATP:1D-myo-inositol 1,3,4,5,6-pentakisphosphate 2-phosphotransferase
   ATP + D-myo-inositol 1,3,4,5,6-pentakisphosphate -> ADP + phytate + H+  (cytosol)
   Genes: (L_digitata_M_contig40297_1_1 and L_digitata_M_contig78375_1_1) or (L_digitata_M_contig1333_2_1) or (L_digitata_M_contig78375_1_1) or (L_digitata_M_contig40297_1_1)

4. ATP:1D-myo-inositol-1,4,5-trisphosphate 6-phosphotransferase
   D-myo-inositol (1,4,5)-trisphosphate + ATP -> H+ + D-myo-inositol (1,4,5,6)-tetrakisphosphate + ADP  (cytosol)
   Genes: L_digitata_M_contig96715_2_1

5. ATP:1D-myo-inositol-1,4,5-trisphosphate 6-phosphotransferase
   D-myo-inositol (1,4,5,6)-tetrakisphosphate + ATP -> H+ + D-myo-inositol 1,3,4,5,6-pentakisphosphate + ADP  (cytosol)
   Genes: L_digitata_M_contig96715_2_1

Genes: L_digitata_M_contig96715_2_1, L_digitata_M_contig35564_1_1, L_digitata_M_contig40297_1_1, L_digitata_M_contig78375_1_1, L_digitata_M_contig1333_2_1

Subsystem: 1D-myo-inositol hexakisphosphate biosynthesis I (from Ins(1,4,5)P3)